Klebsiella pneumoniae subsp. pneumoniae Kp13
============================================

Carbohydrate-active enzymes of this genome, by CAZy family (locus or protein name [GenBank protein]).
Taxonomy ID: 1123862
Lineage: cellular organisms; Bacteria; Pseudomonadati; Pseudomonadota; Gammaproteobacteria; Enterobacterales; Enterobacteriaceae; Klebsiella; Klebsiella pneumoniae complex; Klebsiella pneumoniae; Klebsiella pneumoniae subsp. pneumoniae
Glycoside Hydrolases (GH) in 62 proteins; GlycosylTransferases (GT) in 44 proteins; Polysaccharide Lyases (PL) in 1 proteins; Carbohydrate Esterases (CE) in 5 proteins; Carbohydrate-Binding Modules (CBM) in 13 proteins

GH1 (8): KP13_02187 (BglA) [AHE42756.1]; KP13_04425 (BglC) [AHE44298.1]; KP13_02563 [AHE43026.1]; KP13_03814 [AHE43299.1]; KP13_03200 (CasB) [AHE43587.1]; KP13_02582 (AscB) [AHE43043.1]; KP13_02271 (GmuD) [AHE42843.1]; KP13_04301 [AHE45534.1]
GH2 (1): KP13_05294 (Lacz1) [AHE44701.1]
GH3 (2): KP13_31490 (NagZ) [AHE45266.1]; KP13_03192 (BglX) [AHE43595.1]
GH4 (7): KP13_05455 [AHE44955.1]; KP13_00145 (PagL) [AHE42065.1]; KP13_01282 (LicH) [AHE46652.1]; KP13_05209 [AHE44613.1]; KP13_00463 (MelA) [AHE46803.1]; KP13_00069 (AglB) [AHE41992.1]; KP13_05386 (ChbF) [AHE45031.1]
GH5+CBM35 (1): KP13_02562 [AHE43025.1]
GH8 (2): KP13_31563 [AHE42191.1]; KP13_00288 (BcsZ) [AHE42199.1]
GH13 (4): KP13_00232 (MalS) [AHE42145.1]; KP13_01284 (TreC) [AHE46650.1]; KP13_04561 [AHE44436.1]; KP13_31897 (AmyA) [AHE43814.1]
GH18 (1): KP13_05659 (Chia1) [AHE45069.1]
GH23 (5): KP13_00397 [AHE46865.1]; KP13_02006 (SlT) [AHE46443.1]; KP13_00822 (MltF) [AHE43186.1]; KP13_02746 (MltC) [AHE42686.1]; KP13_01546 (EmtA) [AHE43925.1]
GH23+CBM50+CBM50 (1): KP13_31636 (MltD) [AHE46211.1]
GH24 (1): KP13_04012 (ArrD) [AHE45190.1]
GH31 (2): KP13_04296 [AHE45529.1]; KP13_00143 [AHE42063.1]
GH32 (2): KP13_31832 (CscA) [AHE42831.1]; KP13_03519 (ScrB) [AHE45895.1]
GH36 (1): KP13_00601 (RafA) [AHE47076.1]
GH37 (2): KP13_00302 (TreF) [AHE42212.1]; KP13_01544 (TreA) [AHE43927.1]
GH42 (1): KP13_01241 [AHE46695.1]
GH43 (1): KP13_01885 [AHE46325.1]
GH43+CBM91 (2): KP13_02770 [AHE42661.1]; KP13_01208 (XynB) [AHE46573.1]
GH53 (1): KP13_03644 (GanB) [AHE45984.1]
GH77 (1): KP13_00677 (MalQ) [AHE42297.1]
GH78 (1): KP13_04502 [AHE44376.1]
GH102 (1): KP13_02343 (MltA) [AHE42913.1]
GH103 (1): KP13_16463 (MltB) [ANJ86584.1]
GH104 (1): KP13_03049 [AHE43396.1]
GH105 (1): KP13_01635 [AHE43843.1]
GH186 (2): KP13_04947 (MdoG) [AHE45309.1]; KP13_31993 (MdoD) [AHE44319.1]
GHnc (4): KP13_04813 (Virb1) [AHE43778.1]; KP13_32105 [AHE41832.1]; KP13_31558 (BaX) [AHE42146.1]; KP13_04915 [AHE45275.1]
GT2 (13): KP13_00205 [AHE42119.1]; KP13_03804 (RfbN) [AHE43659.1]; KP13_00190 (WaaE) [AHE42104.1]; KP13_04946 (MdoH) [AHE45308.1]; KP13_00472 (PgaC) [AHE46794.1]; KP13_03780 [AHE43685.1]; KP13_00276 (AcsA) [AHE42187.1]; KP13_00286 (BcsA) [AHE42197.1]; KP13_03803 [AHE43660.1]; KP13_00192 (fragment) [AHE42106.1]; KP13_03778 [AHE43687.1]; KP13_03776 [AHE43688.1]; KP13_08392 (ArnC) [ANJ86566.1]
GT4 (3): KP13_00194 (RfaG) [AHE42108.1]; KP13_00193 [AHE42107.1]; KP13_03779 [AHE43686.1]
GT5 (1): KP13_00666 (GlgA) [AHE42285.1]
GT9 (5): KP13_00195 (RfaQ) [AHE42109.1]; KP13_00197 [AHE42111.1]; KP13_00200 (RfaC) [AHE42114.1]; KP13_00201 (RfaF) (probable fragment) [AHE42115.1]; KP13_05605 (WaaU) [AHE45094.1]
GT19 (1): KP13_01797 (LpxB) [AHE46237.1]
GT20 (1): KP13_01638 (OtsA) [AHE43840.1]
GT26 (1): KP13_01700 (WecG) [AHE46994.1]
GT28 (1): KP13_01905 (MurG) [AHE46346.1]
GT30 (1): KP13_00191 (WaaA) [AHE42105.1]
GT35 (2): KP13_00676 (MalP) [AHE42296.1]; KP13_00667 (GlgP) [AHE42286.1]
GT51 (4): KP13_01829 (MrcB) [AHE46269.1]; KP13_00697 (MrcA) [AHE42316.1]; KP13_03227 (MtgA) [AHE42468.1]; KP13_00857 (PbpC) [AHE43220.1]
GT56 (1): KP13_01698 (WecF) [AHE46996.1]
GT73 (1): KP13_00199 (RfaZ) [AHE42113.1]
GT83 (1): KP13_00328 (ArnT) [AHE42236.1]
GT111+GT8 (1): KP13_03782 (WbbM) [AHE43683.1]
GT119 (2): KP13_31941 (FtsW) [AHE46347.1]; KP13_03340 (MrdB) [AHE45719.1]
GT120 (1): KP13_01699 (WzyE) [AHE46995.1]
GT121 (1): KP13_00198 (WaaL) [AHE42112.1]
GT122 (1): KP13_03789 (WzY) [AHE43675.1]
GTnc (1): KP13_03791 [AHE43671.1]
PL22 (1): KP13_02252 [AHE42825.1]
CE4 (1): KP13_05483 [AHE44488.1]
CE4+GH153 (1): KP13_00473 (PgaB) [AHE46793.1]
CE8 (1): KP13_03017 [AHE45599.1]
CE9 (1): KP13_03314 (NagA) [AHE45693.1]
CE11 (1): KP13_01899 (LpxC) [AHE46340.1]
CBM34+GH13 (1): KP13_02070 (MalZ) [AHE46073.1]
CBM41+CBM48+GH13 (1): KP13_01834 (PulA) [AHE46274.1]
CBM48+GH13 (2): KP13_31747 (GlgB) [AHE42282.1]; KP13_00664 (GlgX) (fragment) [AHE42283.1]
CBM50 (4): KP13_01616 [AHE43861.1]; KP13_05556 [AHE44562.1]; KP13_02520 (NlpD) [AHE42984.1]; KP13_02201 [AHE42770.1]